A KEGG organism pathway
Organism: Lactobacillus johnsonii DPC 6026 (Prokaryotes > Bacteria > Bacilli > Lactobacillus)
The steps and any description are KEGG's general ones. This genome's genes are matched to them by orthology.

## Reactions
  Acetyl-CoA => Acetoacetyl-CoA. 2 Acetyl-CoA <=> CoA + Acetoacetyl-CoA (R00238, EC 2.3.1.9). Catalysed by acetyl-CoA C-acetyltransferase: LJP_1348c.
  Glycine => L-Serine. 5,10-Methylenetetrahydrofolate + Glycine + H2O <=> Tetrahydrofolate + L-Serine (R00945, EC 2.1.2.1). Catalysed by glycine hydroxymethyltransferase: LJP_0272.
  Oxalyl-CoA => Formyl-CoA. Oxalyl-CoA <=> Formyl-CoA + CO2 (R01908, EC 4.1.1.8). Catalysed by oxalyl-CoA decarboxylase: LJP_0261c.
  L-Glutamate => L-Glutamine. ATP + L-Glutamate + Ammonia <=> ADP + Orthophosphate + L-Glutamine (R00253, EC 6.3.1.2). Catalysed by glutamine synthetase: LJP_1353c.
  D-Glycerate => 2-Phospho-D-glycerate. D-Glycerate + ATP <=> 2-Phospho-D-glycerate + ADP (R08572, EC 2.7.1.165). Catalysed by glycerate 2-kinase: LJP_0916.

The pathway described above: Glyoxylate and dicarboxylate metabolism - Lactobacillus johnsonii DPC 6026
KEGG pathway ljh00630
Class: Metabolism > Carbohydrate metabolism
